Selenocompound metabolism - Nymphaea colorata (blue-petal water lily)
KEGG pathway ncol00450
Organism: Nymphaea colorata (blue-petal water lily) (Eukaryotes > Plants > Basal angiosperms > Water-lily family)
Projected from a reference pathway through KEGG orthologs, so not all of it need apply to this organism.
Class: Metabolism > Metabolism of other amino acids

Reactions:
* L-Selenocysteine => L-Alanine + Hydrogen selenide. L-Selenocysteine + Reduced acceptor <=> Hydrogen selenide + L-Alanine + Acceptor (R03599, EC 4.4.1.16). Catalysed by cysteine desulfurase / selenocysteine lyase: 116263446.
* Selenate => Adenylyl selenate. ATP + Selenate <=> Diphosphate + Adenylyl selenate (R04929, EC 2.7.7.4). Catalysed by 3'-phosphoadenosine 5'-phosphosulfate synthase: 116245684, 116249293.
* L-Selenocysteine => L-Selenocystathionine. O-Phosphorylhomoserine + L-Selenocysteine <=> L-Selenocystathionine + Orthophosphate (R04944, EC 2.5.1.48). Catalysed by cystathionine gamma-synthase: 116259663.
* L-Selenocystathionine => Selenohomocysteine. L-Selenocystathionine + H2O <=> Selenohomocysteine + Ammonia + Pyruvate (R04941, EC 4.4.1.13). Catalysed by cysteine-S-conjugate beta-lyase: 116262318.
* Selenohomocysteine => L-Selenomethionine. Selenohomocysteine + 5-Methyltetrahydropteroyltri-L-glutamate <=> L-Selenomethionine + Tetrahydropteroyltri-L-glutamate (R09365, EC 2.1.1.14). Catalysed by 5-methyltetrahydropteroyltriglutamate--homocysteine methyltransferase: 116256351, 116248427, 116259904.
* L-Selenomethionine => Methaneselenol. L-Selenomethionine + H2O <=> Methaneselenol + Ammonia + 2-Oxobutanoate (R04770, EC 4.4.1.11). Catalysed by methionine-gamma-lyase: 116263020.
* L-Selenomethionine <=> Se-Methylselenomethionine. S-Adenosyl-L-methionine + L-Selenomethionine <=> S-Adenosyl-L-homocysteine + Se-Methylselenomethionine (R04772, EC 2.1.1.12). Catalysed by methionine S-methyltransferase: 116250620.
* L-Selenomethionine => Selenomethionyl-tRNA(Met). ATP + L-Selenomethionine + tRNA(Met) <=> AMP + Diphosphate + Selenomethionyl-tRNA(Met) (R04773, EC 6.1.1.10). Catalysed by methionyl-tRNA synthetase: 116253214, 116267083, 116259497.
* L-Selenocysteine => L-Selenocystathionine. O-Succinyl-L-homoserine + L-Selenocysteine <=> L-Selenocystathionine + Succinate (R04946, EC 2.5.1.48). Catalysed by cystathionine gamma-synthase: 116259663.
* Selenite => Hydrogen selenide. Hydrogen selenide + 3 NADP+ + 3 H2O <=> Selenite + 3 NADPH + 5 H+ (R03596, EC 1.8.1.9). Catalysed by thioredoxin reductase (NADPH): 116266233, 116258435.
* Methylselenic acid => Methaneselenol. 2 NADPH + 2 H+ + Methylselenic acid <=> 2 NADP+ + 2 H2O + Methaneselenol (R09372, EC 1.8.1.9). Catalysed by thioredoxin reductase (NADPH): 116266233, 116258435.
